Phospholipid metabolism in Bordetella ansorpii

Class: Lipid metabolism. Proteins placed by automatic annotation (unreviewed entries).

Member: acyl phosphate:glycerol-3-phosphate acyltransferase (EC 2.3.1.275). Genes: plsY (SAMEA3906486_05386, A0A157SW49)
  an acyl phosphate + sn-glycerol 3-phosphate = a 1-acyl-sn-glycero-3-phosphate + phosphate [RHEA:34075]
Member: phosphate acyltransferase (EC 2.3.1.274). Genes: plsX (SAMEA3906486_04743, A0A157ST67)
  a fatty acyl-[ACP] + phosphate = an acyl phosphate + holo-[ACP] [RHEA:42292]
